Pathway: Purine metabolism - Stenotrophomonas oahuensis
KEGG pathway sou00230
Organism: Stenotrophomonas oahuensis (Prokaryotes > Bacteria > other Gammaproteobacteria > Stenotrophomonas)
Derived from the reference map by orthology, which does not show that the pathway is active here.
Class: Metabolism > Nucleotide metabolism

## De novo purine biosynthesis, PRPP + glutamine => IMP (module M00048, complete in this genome)
1) 5-Phospho-alpha-D-ribose 1-diphosphate + L-Glutamine => 5-Phosphoribosylamine. 5-Phosphoribosylamine + Diphosphate + L-Glutamate <=> L-Glutamine + 5-Phospho-alpha-D-ribose 1-diphosphate + H2O (R01072, EC 2.4.2.14). Catalysed by amidophosphoribosyltransferase: purF (PDM29_11765).
2) 5-Phosphoribosylamine => 5'-Phosphoribosylglycinamide. ATP + 5-Phosphoribosylamine + Glycine <=> ADP + Orthophosphate + 5'-Phosphoribosylglycinamide (R04144, EC 6.3.4.13). Catalysed by phosphoribosylamine---glycine ligase: purD (PDM29_05090).
3) 5'-Phosphoribosylglycinamide => 5'-Phosphoribosyl-N-formylglycinamide. 10-Formyltetrahydrofolate + 5'-Phosphoribosylglycinamide <=> Tetrahydrofolate + 5'-Phosphoribosyl-N-formylglycinamide (R04325, EC 2.1.2.2). Catalysed by phosphoribosylglycinamide formyltransferase 1: purN (PDM29_12440). Alternatively: Formate + ATP + 5'-Phosphoribosylglycinamide <=> ADP + Orthophosphate + 5'-Phosphoribosyl-N-formylglycinamide (R06974, EC 6.3.1.21). Catalysed by phosphoribosylglycinamide formyltransferase 2: purT (PDM29_13150).
4) 5'-Phosphoribosyl-N-formylglycinamide => 2-(Formamido)-N1-(5'-phosphoribosyl)acetamidine. ATP + 5'-Phosphoribosyl-N-formylglycinamide + L-Glutamine + H2O <=> ADP + Orthophosphate + 2-(Formamido)-N1-(5'-phosphoribosyl)acetamidine + L-Glutamate (R04463, EC 6.3.5.3). Catalysed by phosphoribosylformylglycinamidine synthase: purL (PDM29_10525).
5) 2-(Formamido)-N1-(5'-phosphoribosyl)acetamidine => Aminoimidazole ribotide. ATP + 2-(Formamido)-N1-(5'-phosphoribosyl)acetamidine <=> ADP + Orthophosphate + Aminoimidazole ribotide (R04208, EC 6.3.3.1). Catalysed by phosphoribosylformylglycinamidine cyclo-ligase: purM (PDM29_12455).
6) Aminoimidazole ribotide => 5-Carboxyamino-1-(5-phospho-D-ribosyl)imidazole. ATP + Aminoimidazole ribotide + HCO3- <=> ADP + Orthophosphate + 5-Carboxyamino-1-(5-phospho-D-ribosyl)imidazole (R07404, EC 6.3.4.18). Catalysed by 5-(carboxyamino)imidazole ribonucleotide synthase: PDM29_14415.
7) 5-Carboxyamino-1-(5-phospho-D-ribosyl)imidazole <=> 1-(5-Phospho-D-ribosyl)-5-amino-4-imidazolecarboxylate (R07405, EC 5.4.99.18). Catalysed by 5-(carboxyamino)imidazole ribonucleotide mutase: purE (PDM29_14410).
8) 1-(5-Phospho-D-ribosyl)-5-amino-4-imidazolecarboxylate <=> 1-(5'-Phosphoribosyl)-5-amino-4-(N-succinocarboxamide)-imidazole. ATP + 1-(5-Phospho-D-ribosyl)-5-amino-4-imidazolecarboxylate + L-Aspartate <=> ADP + Orthophosphate + 1-(5'-Phosphoribosyl)-5-amino-4-(N-succinocarboxamide)-imidazole (R04591, EC 6.3.2.6). Catalysed by phosphoribosylaminoimidazole-succinocarboxamide synthase: PDM29_05470.
9) 1-(5'-Phosphoribosyl)-5-amino-4-(N-succinocarboxamide)-imidazole <=> 1-(5'-Phosphoribosyl)-5-amino-4-imidazolecarboxamide. 1-(5'-Phosphoribosyl)-5-amino-4-(N-succinocarboxamide)-imidazole <=> Fumarate + 1-(5'-Phosphoribosyl)-5-amino-4-imidazolecarboxamide (R04559, EC 4.3.2.2). Catalysed by adenylosuccinate lyase: purB (PDM29_20255).
10) 1-(5'-Phosphoribosyl)-5-amino-4-imidazolecarboxamide => 1-(5'-Phosphoribosyl)-5-formamido-4-imidazolecarboxamide. 10-Formyltetrahydrofolate + 1-(5'-Phosphoribosyl)-5-amino-4-imidazolecarboxamide <=> Tetrahydrofolate + 1-(5'-Phosphoribosyl)-5-formamido-4-imidazolecarboxamide (R04560, EC 2.1.2.3). Catalysed by phosphoribosylaminoimidazolecarboxamide formyltransferase / IMP cyclohydrolase: purH (PDM29_05080).
11) 1-(5'-Phosphoribosyl)-5-formamido-4-imidazolecarboxamide <=> IMP. IMP + H2O <=> 1-(5'-Phosphoribosyl)-5-formamido-4-imidazolecarboxamide (R01127, EC 3.5.4.10). Catalysed by phosphoribosylaminoimidazolecarboxamide formyltransferase / IMP cyclohydrolase: purH.

## Adenine ribonucleotide degradation, AMP => Urate (module M00958, complete in this genome)
1) AMP => IMP. Reaction R00181. No gene is listed for this step.
2) IMP => Inosine. IMP + H2O <=> Inosine + Orthophosphate (R01126, EC 3.1.3.5). Catalysed by 5'-nucleotidase: PDM29_20130; 5'/3'-nucleotidase: surE (PDM29_14780).
3) From the substrate of step 1: AMP => Adenosine. AMP + H2O <=> Adenosine + Orthophosphate (R00183, EC 3.1.3.5). Catalysed by 5'-nucleotidase: PDM29_20130; 5'/3'-nucleotidase: surE.
4) Adenosine => Inosine. Adenosine + H2O <=> Inosine + Ammonia (R01560, EC 3.5.4.4). Catalysed by purine-nucleoside/S-methyl-5'-thioadenosine phosphorylase / adenosine deaminase: pgeF (PDM29_02660).
5) Inosine <=> Hypoxanthine. Inosine + Orthophosphate <=> Hypoxanthine + alpha-D-Ribose 1-phosphate (R01863, EC 2.4.2.1). Catalysed by purine-nucleoside/S-methyl-5'-thioadenosine phosphorylase / adenosine deaminase: pgeF.
6) Hypoxanthine => Xanthine. Hypoxanthine + NAD+ + H2O <=> Xanthine + NADH + H+ (R01768, EC 1.17.1.4). Catalysed by xanthine dehydrogenase YagR molybdenum-binding subunit: PDM29_17820; xanthine dehydrogenase YagS FAD-binding subunit: PDM29_17815; xanthine dehydrogenase YagT iron-sulfur-binding subunit: paoA (PDM29_17810).
7) Xanthine => Urate. Xanthine + NAD+ + H2O <=> Urate + NADH + H+ (R02103, EC 1.17.1.4). Catalysed by xanthine dehydrogenase YagR molybdenum-binding subunit: PDM29_17820; xanthine dehydrogenase YagS FAD-binding subunit: PDM29_17815; xanthine dehydrogenase YagT iron-sulfur-binding subunit: paoA.

## Guanine ribonucleotide biosynthesis, IMP => GDP,GTP (module M00050, complete in this genome)
1) IMP => Xanthosine 5'-phosphate. IMP + NAD+ + H2O <=> Xanthosine 5'-phosphate + NADH + H+ (R01130, EC 1.1.1.205). Catalysed by IMP dehydrogenase: guaB (PDM29_15660).
2) Xanthosine 5'-phosphate => GMP. ATP + Xanthosine 5'-phosphate + Ammonia <=> AMP + Diphosphate + GMP (R01230, EC 6.3.5.2). Catalysed by GMP synthase (glutamine-hydrolysing): PDM29_06835, PDM29_08125, guaA (PDM29_15665). Alternatively: ATP + Xanthosine 5'-phosphate + L-Glutamine + H2O <=> AMP + Diphosphate + GMP + L-Glutamate (R01231, EC 6.3.5.2). Catalysed by GMP synthase (glutamine-hydrolysing): PDM29_06835, PDM29_08125, guaA.
3) GMP <=> GDP. ATP + GMP <=> ADP + GDP (R00332, EC 2.7.4.8). Catalysed by guanylate kinase: gmk (PDM29_03185).
4) GDP <=> GTP. ATP + GDP <=> ADP + GTP (R00330, EC 2.7.4.6). Catalysed by nucleoside-diphosphate kinase: ndk (PDM29_15610).

## Adenine ribonucleotide biosynthesis, IMP => ADP,ATP (module M00049, complete in this genome)
1) IMP => N6-(1,2-Dicarboxyethyl)-AMP. GTP + IMP + L-Aspartate <=> GDP + Orthophosphate + N6-(1,2-Dicarboxyethyl)-AMP (R01135, EC 6.3.4.4). Catalysed by adenylosuccinate synthase: PDM29_01970.
2) N6-(1,2-Dicarboxyethyl)-AMP => AMP. N6-(1,2-Dicarboxyethyl)-AMP <=> Fumarate + AMP (R01083, EC 4.3.2.2). Catalysed by adenylosuccinate lyase: purB.
3) AMP <=> ADP. ATP + AMP <=> 2 ADP (R00127, EC 2.7.4.3). Catalysed by adenylate kinase: PDM29_03355.
4) ADP <=> ATP. ATP + NDP <=> ADP + Nucleoside triphosphate (R00331, EC 2.7.4.6). Catalysed by nucleoside-diphosphate kinase: ndk.

## Deoxyribonucleotide biosynthesis, ADP/GDP/CDP/UDP => dATP/dGTP/dCTP/dUTP (module M00053, complete in this genome)
1) ADP => dADP. dADP + Thioredoxin disulfide + H2O <=> Thioredoxin + ADP (R02017, EC 1.17.4.1). Catalysed by ribonucleoside-diphosphate reductase alpha chain: PDM29_08560, PDM29_18440; ribonucleoside-diphosphate reductase beta chain: PDM29_08565, PDM29_18445.
2) dADP <=> dATP. ATP + dADP <=> ADP + dATP (R01137, EC 2.7.4.6). Catalysed by nucleoside-diphosphate kinase: ndk.
3) New starting compound: GDP => dGDP. dGDP + Thioredoxin disulfide + H2O <=> GDP + Thioredoxin (R02019, EC 1.17.4.1). Catalysed by ribonucleoside-diphosphate reductase alpha chain: PDM29_08560, PDM29_18440; ribonucleoside-diphosphate reductase beta chain: PDM29_08565, PDM29_18445.
4) dGDP <=> dGTP. ATP + dGDP <=> ADP + dGTP (R01857, EC 2.7.4.6). Catalysed by nucleoside-diphosphate kinase: ndk.
5) New starting compound: CDP => dCDP. dCDP + Thioredoxin disulfide + H2O <=> Thioredoxin + CDP (R02024, EC 1.17.4.1). Catalysed by ribonucleoside-diphosphate reductase alpha chain: PDM29_08560, PDM29_18440; ribonucleoside-diphosphate reductase beta chain: PDM29_08565, PDM29_18445.
6) dCDP => dCTP. ATP + dCDP <=> ADP + dCTP (R02326, EC 2.7.4.6). Catalysed by nucleoside-diphosphate kinase: ndk.
7) New starting compound: UDP => dUDP. dUDP + Thioredoxin disulfide + H2O <=> Thioredoxin + UDP (R02018, EC 1.17.4.1). Catalysed by ribonucleoside-diphosphate reductase alpha chain: PDM29_08560, PDM29_18440; ribonucleoside-diphosphate reductase beta chain: PDM29_08565, PDM29_18445.
8) dUDP => dUTP. ATP + dUDP <=> ADP + dUTP (R02331, EC 2.7.4.6). Catalysed by nucleoside-diphosphate kinase: ndk.

## Guanine ribonucleotide degradation, GMP => Urate (module M00959, partly present)
1) GMP => Guanosine. GMP + H2O <=> Guanosine + Orthophosphate (R01227, EC 3.1.3.5). Catalysed by 5'-nucleotidase: PDM29_20130; 5'/3'-nucleotidase: surE.
2) Guanosine <=> Guanine. Guanosine + Orthophosphate <=> Guanine + alpha-D-Ribose 1-phosphate (R02147, EC 2.4.2.1). Catalysed by purine-nucleoside/S-methyl-5'-thioadenosine phosphorylase / adenosine deaminase: pgeF.
3) Guanine => Xanthine. Reaction R01676. No gene is listed for this step.
4) Xanthine => Urate. Reaction R02103 (PDM29_17820, PDM29_17815, paoA), as in step 7 of module M00958.

## Further reactions
  D-Ribose 5-phosphate => 5-Phospho-alpha-D-ribose 1-diphosphate. ATP + D-Ribose 5-phosphate <=> AMP + 5-Phospho-alpha-D-ribose 1-diphosphate (R01049, EC 2.7.6.1). Catalysed by ribose-phosphate pyrophosphokinase: PDM29_11375.
  1-(5'-Phosphoribosyl)-5-amino-4-imidazolecarboxamide <=> 5-Amino-4-imidazolecarboxyamide. 1-(5'-Phosphoribosyl)-5-amino-4-imidazolecarboxamide + Diphosphate <=> 5-Amino-4-imidazolecarboxyamide + 5-Phospho-alpha-D-ribose 1-diphosphate (R04378, EC 2.4.2.7). Catalysed by adenine phosphoribosyltransferase: PDM29_15475.
  AMP => Adenine. AMP + H2O <=> Adenine + D-Ribose 5-phosphate (R00182, EC 3.2.2.4). Catalysed by AMP nucleosidase: PDM29_03695; pyrimidine/purine-5'-nucleotide nucleosidase: ppnN (PDM29_14455).
  Hypoxanthine => IMP. IMP + Diphosphate <=> Hypoxanthine + 5-Phospho-alpha-D-ribose 1-diphosphate (R01132, EC 2.4.2.8). Catalysed by hypoxanthine phosphoribosyltransferase: PDM29_01705.
  dAMP <=> dADP. ATP + dAMP <=> ADP + dADP (R01547, EC 2.7.4.3). Catalysed by adenylate kinase: PDM29_03355.
  dAMP <=> Deoxyadenosine. dAMP + H2O <=> Deoxyadenosine + Orthophosphate (R02088, EC 3.1.3.5). Catalysed by 5'-nucleotidase: PDM29_20130; 5'/3'-nucleotidase: surE.
  AMP <=> Adenine. AMP + Diphosphate <=> Adenine + 5-Phospho-alpha-D-ribose 1-diphosphate (R00190, EC 2.4.2.7). Catalysed by adenine phosphoribosyltransferase: PDM29_15475.
  Adenosine <=> AMP. ATP + Adenosine <=> ADP + AMP (R00185, EC 2.7.1.20). Catalysed by adenosine kinase: PDM29_04120.
  Adenosine <=> Adenine. Adenosine + Orthophosphate <=> Adenine + alpha-D-Ribose 1-phosphate (R01561, EC 2.4.2.1). Catalysed by purine-nucleoside/S-methyl-5'-thioadenosine phosphorylase / adenosine deaminase: pgeF.
  Xanthine => Xanthosine 5'-phosphate. Xanthosine 5'-phosphate + Diphosphate <=> Xanthine + 5-Phospho-alpha-D-ribose 1-diphosphate (R02142, EC 2.4.2.8). Catalysed by hypoxanthine phosphoribosyltransferase: PDM29_01705.
  Xanthosine 5'-phosphate => Xanthosine. Xanthosine 5'-phosphate + H2O <=> Xanthosine + Orthophosphate (R02719, EC 3.1.3.5). Catalysed by 5'-nucleotidase: PDM29_20130; 5'/3'-nucleotidase: surE.
  P1,P4-Bis(5'-adenosyl)tetraphosphate => ADP. P1,P4-Bis(5'-adenosyl)tetraphosphate + H2O <=> 2 ADP (R00125, EC 3.6.1.41). Catalysed by bis(5'-nucleosyl)-tetraphosphatase (symmetrical): PDM29_11100.
  ATP => AMP. ATP + H2O <=> AMP + Diphosphate (R00087, EC 3.6.1.9). Catalysed by nucleoside triphosphate diphosphatase: mazG (PDM29_02255).
  Guanine => GMP. GMP + Diphosphate <=> Guanine + 5-Phospho-alpha-D-ribose 1-diphosphate (R01229, EC 2.4.2.8). Catalysed by hypoxanthine phosphoribosyltransferase: PDM29_01705.
  dGTP => dGMP. dGTP + H2O <=> dGMP + Diphosphate (R01855, EC 3.6.1.-). Catalysed by XTP/dITP diphosphohydrolase: rdgB (PDM29_03205).
  dGMP <=> Deoxyguanosine. dGMP + H2O <=> Deoxyguanosine + Orthophosphate (R01968, EC 3.1.3.5). Catalysed by 5'-nucleotidase: PDM29_20130; 5'/3'-nucleotidase: surE.
  dGMP <=> dGDP. ATP + dGMP <=> ADP + dGDP (R02090, EC 2.7.4.8). Catalysed by guanylate kinase: gmk.
  N6-Succino-2-amino-2'-deoxyadenylate => dZMP. N6-Succino-2-amino-2'-deoxyadenylate <=> dZMP + Fumarate (R12851, EC 4.3.2.2). Catalysed by adenylosuccinate lyase: purB.
  dZMP => dZDP. dZMP + ATP <=> dZDP + ADP (R12852, EC 2.7.4.8). Catalysed by guanylate kinase: gmk.
  dZDP => dZTP. dZDP + ATP <=> dZTP + ADP (R12853, EC 2.7.4.6). Catalysed by nucleoside-diphosphate kinase: ndk.
  GTP => GMP. GTP + H2O <=> GMP + Diphosphate (R00426, EC 3.6.1.9). Catalysed by nucleoside triphosphate diphosphatase: mazG.
  GTP => Guanosine 3'-diphosphate 5'-triphosphate. ATP + GTP <=> AMP + Guanosine 3'-diphosphate 5'-triphosphate (R00429, EC 2.7.6.5). Catalysed by GTP pyrophosphokinase: PDM29_02360; GTP diphosphokinase / guanosine-3',5'-bis(diphosphate) 3'-diphosphatase: PDM29_03175.
  Guanosine 3'-diphosphate 5'-triphosphate <=> Guanosine 3',5'-bis(diphosphate). Guanosine 3'-diphosphate 5'-triphosphate + H2O <=> Guanosine 3',5'-bis(diphosphate) + Orthophosphate (R03409, EC 3.6.1.11, 3.6.1.40). Catalysed by exopolyphosphatase / guanosine-5'-triphosphate,3'-diphosphate pyrophosphatase: ppx (PDM29_11805).
  Guanosine 3',5'-bis(diphosphate) <=> GDP. Guanosine 3',5'-bis(diphosphate) + H2O <=> GDP + Diphosphate (R00336, EC 3.1.7.2). Catalysed by GTP diphosphokinase / guanosine-3',5'-bis(diphosphate) 3'-diphosphatase: PDM29_03175.
  IDP <=> ITP. ATP + IDP <=> ADP + ITP (R00722, EC 2.7.4.6). Catalysed by nucleoside-diphosphate kinase: ndk.
  ITP => IMP. ITP + H2O <=> IMP + Diphosphate (R00720, EC 3.6.1.66). Catalysed by XTP/dITP diphosphohydrolase: rdgB; nucleoside triphosphate diphosphatase: mazG.
  ADP-ribose => D-Ribose 5-phosphate. ADP-ribose + H2O <=> AMP + D-Ribose 5-phosphate (R01054, EC 3.6.1.13, 3.6.1.-). Catalysed by ADP-ribose diphosphatase: PDM29_11240; ADP compounds hydrolase: nudE (PDM29_02265).
  alpha-D-Ribose 1-phosphate <=> D-Ribose 5-phosphate (R01057, EC 5.4.2.2). Catalysed by phosphomannomutase / phosphoglucomutase: PDM29_09085, PDM29_10305.
  XTP => Xanthosine 5'-phosphate. XTP + H2O <=> Xanthosine 5'-phosphate + Diphosphate (R02720, EC 3.6.1.66). Catalysed by XTP/dITP diphosphohydrolase: rdgB.
  dIDP <=> dITP. ATP + dIDP <=> ADP + dITP (R03530, EC 2.7.4.6). Catalysed by nucleoside-diphosphate kinase: ndk.
  dITP => 2'-Deoxyinosine 5'-phosphate. dITP + H2O <=> 2'-Deoxyinosine 5'-phosphate + Diphosphate (R03531, EC 3.6.1.66). Catalysed by XTP/dITP diphosphohydrolase: rdgB.
  3'-AMP => Adenosine. 3'-AMP + H2O <=> Adenosine + Orthophosphate (R01562, EC 3.1.3.6). Catalysed by 5'/3'-nucleotidase: surE.
  Guanosine 3'-phosphate => Guanosine. Guanosine 3'-phosphate + H2O <=> Guanosine + Orthophosphate (R02148, EC 3.1.3.6). Catalysed by 5'/3'-nucleotidase: surE.

## Other genes on the map
  PDM29_01715

## Modules complete in this genome
  De novo purine biosynthesis, PRPP + glutamine => IMP (M00048)
  Adenine ribonucleotide biosynthesis, IMP => ADP,ATP (M00049)
  Guanine ribonucleotide biosynthesis, IMP => GDP,GTP (M00050)
  Deoxyribonucleotide biosynthesis, ADP/GDP/CDP/UDP => dATP/dGTP/dCTP/dUTP (M00053)
  PRPP biosynthesis, ribose-5P => PRPP (M00005)
  Adenine ribonucleotide degradation, AMP => Urate (M00958)
